Glycolate biosynthesis in Pseudomonas fluvialis

Class: Organic acid metabolism. Proteins placed by automatic annotation (unreviewed entries).

Sub-pathway: glycolate from 2-phosphoglycolate
Step 1 of 1: phosphoglycolate phosphatase (EC 3.1.3.18). Genes: HNP49_002740 (A0A7X0ESQ9)
  2-phosphoglycolate + H2O = glycolate + phosphate [RHEA:14369]
